Reactions with no subsystem in Pseudomonas entomophila L48 (part 2 of 2)
Subsystem of KBase model GCF_000026105.1, a genome-scale metabolic model of Pseudomonas entomophila L48. It holds 215 reactions and 230 genes.

102. 4-methyl-3-oxo-hexanoyl-ACP:NADP+ oxidoreductase (rxn05360_c0), EC 1.1.1.0
   NADPH + H+ + 4-methyl-3-oxo-hexanoyl-ACP ⇌ NADP + 4-methyl-3-hydroxy-hexanoyl-ACP  (cytosol)
   Genes: PSEEN_RS14400 and fabG and PSEEN_RS12010 and PSEEN_RS15200 and PSEEN_RS09010 and PSEEN_RS03095 and PSEEN_RS15930

103. 4-methyl-3-hydroxy-hexanoyl-ACP hydro-lyase (rxn05361_c0), EC 4.2.1.0
   4-methyl-3-hydroxy-hexanoyl-ACP → H2O + 4-methyl-trans-hex-2-enoyl-ACP  (cytosol)

104. 4-methyl-trans-hex-2-enoyl-ACP:NAD+ oxidoreductase (A-specific) (rxn05433_c0), EC 1.3.1.0
   NADH + H+ + 4-methyl-trans-hex-2-enoyl-ACP → NAD + 4-methyl-hexanoyl-ACP  (cytosol)

105. 4-methyl-hexanoyl-ACP:malonyl-[acyl-carrier-protein] C-acyltransferase (decarboxylating) (rxn05363_c0), EC 2.3.1.0
   Malonyl-acyl-carrierprotein- + 4-methyl-hexanoyl-ACP → CO2 + ACP + 6-methyl-3-oxo-octanoyl-ACP  (cytosol)
   Genes: PSEEN_RS18320 and PSEEN_RS17650 and fabF

106. 6-methyl-3-oxo-octanoyl-ACP:NADP+ oxidoreductase (rxn05364_c0), EC 1.1.1.0
   NADPH + H+ + 6-methyl-3-oxo-octanoyl-ACP ⇌ NADP + 6-methyl-3-hydroxy-octanoyl-ACP  (cytosol)
   Genes: PSEEN_RS14400 and fabG and PSEEN_RS12010 and PSEEN_RS15200 and PSEEN_RS09010 and PSEEN_RS03095 and PSEEN_RS15930

107. 6-methyl-3-hydroxy-octanoyl-ACP hydro-lyase (rxn05365_c0), EC 4.2.1.0
   6-methyl-3-hydroxy-octanoyl-ACP → H2O + 6-methyl-trans-oct-2-enoyl-ACP  (cytosol)

108. 6-methyl-trans-oct-2-enoyl-ACP:NAD+ oxidoreductase (A-specific) (rxn05434_c0), EC 1.3.1.0
   NADH + H+ + 6-methyl-trans-oct-2-enoyl-ACP → NAD + 6-methyl-octanoyl-ACP  (cytosol)

109. 6-methyl-octanoyl-ACP:malonyl-[acyl-carrier-protein] C-acyltransferase (decarboxylating) (rxn05367_c0), EC 2.3.1.0
   Malonyl-acyl-carrierprotein- + 6-methyl-octanoyl-ACP → CO2 + ACP + 8-methyl-3-oxo-decanoyl-ACP  (cytosol)
   Genes: PSEEN_RS18320 and PSEEN_RS17650 and fabF

110. 8-methyl-3-oxo-decanoyl-ACP:NADP+ oxidoreductase (rxn05368_c0), EC 1.1.1.0
   NADPH + H+ + 8-methyl-3-oxo-decanoyl-ACP ⇌ NADP + 8-methyl-3-hydroxy-decanoyl-ACP  (cytosol)
   Genes: PSEEN_RS14400 and fabG and PSEEN_RS12010 and PSEEN_RS15200 and PSEEN_RS09010 and PSEEN_RS03095 and PSEEN_RS15930

111. 8-methyl-3-hydroxy-decanoyl-ACP hydro-lyase (rxn05369_c0), EC 4.2.1.0
   8-methyl-3-hydroxy-decanoyl-ACP → H2O + 8-methyl-trans-dec-2-enoyl-ACP  (cytosol)

112. 8-methyl-trans-dec-2-enoyl-ACP:NAD+ oxidoreductase (A-specific) (rxn05435_c0), EC 1.3.1.0
   NADH + H+ + 8-methyl-trans-dec-2-enoyl-ACP → NAD + 8-methyl-decanoyl-ACP  (cytosol)

113. 8-methyl-decanoyl-ACP:malonyl-[acyl-carrier-protein] C-acyltransferase (decarboxylating) (rxn05371_c0), EC 2.3.1.0
   Malonyl-acyl-carrierprotein- + 8-methyl-decanoyl-ACP → CO2 + ACP + 10-methyl-3-oxo-dodecanoyl-ACP  (cytosol)
   Genes: PSEEN_RS18320 and PSEEN_RS17650 and fabF

114. 10-methyl-3-oxo-dodecanoyl-ACP:NADP+ oxidoreductase (rxn05372_c0), EC 1.1.1.0
   NADPH + H+ + 10-methyl-3-oxo-dodecanoyl-ACP ⇌ NADP + 10-methyl-3-hydroxy-dodecanoyl-ACP  (cytosol)
   Genes: PSEEN_RS14400 and fabG and PSEEN_RS12010 and PSEEN_RS15200 and PSEEN_RS09010 and PSEEN_RS03095 and PSEEN_RS15930

115. 10-methyl-3-hydroxy-dodecanoyl-ACP hydro-lyase (rxn05373_c0), EC 4.2.1.0
   10-methyl-3-hydroxy-dodecanoyl-ACP → H2O + 10-methyl-trans-dodec-2-enoyl-ACP  (cytosol)

116. 10-methyl-trans-dodec-2-enoyl-ACP:NAD+ oxidoreductase (A-specific) (rxn05436_c0), EC 1.3.1.0
   NADH + H+ + 10-methyl-trans-dodec-2-enoyl-ACP → NAD + 10-methyl-dodecanoyl-ACP  (cytosol)

117. 10-methyl-dodecanoyl-ACP:malonyl-[acyl-carrier-protein] C-acyltransferase (decarboxylating) (rxn05375_c0), EC 2.3.1.0
   Malonyl-acyl-carrierprotein- + 10-methyl-dodecanoyl-ACP → CO2 + ACP + 12-methyl-3-oxo-tetra-decanoyl-ACP  (cytosol)
   Genes: PSEEN_RS18320 and PSEEN_RS17650 and fabF

118. 12-methyl-3-oxo-tetra-decanoyl-ACP:NADP+ oxidoreductase (rxn05376_c0), EC 1.1.1.0
   NADPH + H+ + 12-methyl-3-oxo-tetra-decanoyl-ACP ⇌ NADP + 12-methyl-3-hydroxy-tetra-decanoyl-ACP  (cytosol)
   Genes: PSEEN_RS14400 and fabG and PSEEN_RS12010 and PSEEN_RS15200 and PSEEN_RS09010 and PSEEN_RS03095 and PSEEN_RS15930

119. 12-methyl-3-hydroxy-tetra-decanoyl-ACP hydro-lyase (rxn05377_c0), EC 4.2.1.0
   12-methyl-3-hydroxy-tetra-decanoyl-ACP → H2O + 12-methyl-trans-tetra-dec-2-enoyl-ACP  (cytosol)

120. 12-methyl-trans-tetra-dec-2-enoyl-ACP:NAD+ oxidoreductase (A-specific) (rxn05437_c0), EC 1.3.1.0
   NADH + H+ + 12-methyl-trans-tetra-dec-2-enoyl-ACP → NAD + 12-methyl-tetra-decanoyl-ACP  (cytosol)

121. 12-methyl-tetra-decanoyl-ACP:malonyl-[acyl-carrier-protein] C-acyltransferase (decarboxylating) (rxn05379_c0), EC 2.3.1.0
   Malonyl-acyl-carrierprotein- + 12-methyl-tetra-decanoyl-ACP → CO2 + ACP + 14-methyl-3-oxo-hexa-decanoyl-ACP  (cytosol)
   Genes: PSEEN_RS18320 and PSEEN_RS17650 and fabF

122. 14-methyl-3-oxo-hexa-decanoyl-ACP:NADP+ oxidoreductase (rxn05380_c0), EC 1.1.1.0
   NADPH + H+ + 14-methyl-3-oxo-hexa-decanoyl-ACP ⇌ NADP + 14-methyl-3-hydroxy-hexa-decanoyl-ACP  (cytosol)
   Genes: PSEEN_RS14400 and fabG and PSEEN_RS12010 and PSEEN_RS15200 and PSEEN_RS09010 and PSEEN_RS03095 and PSEEN_RS15930

123. 14-methyl-3-hydroxy-hexa-decanoyl-ACP hydro-lyase (rxn05381_c0), EC 4.2.1.0
   14-methyl-3-hydroxy-hexa-decanoyl-ACP → H2O + 14-methyl-trans-hexa-dec-2-enoyl-ACP  (cytosol)

124. 14-methyl-trans-hexa-dec-2-enoyl-ACP:NAD+ oxidoreductase (A-specific) (rxn05438_c0), EC 1.3.1.0
   NADH + H+ + 14-methyl-trans-hexa-dec-2-enoyl-ACP → NAD + 14-methyl-hexa-decanoyl-ACP  (cytosol)

125. anteisoheptadecanoyl-lipoteichoic acid synthesis (n=24), linked, N-acetylglucosamine substituted (rxn10311_c0), EC 2.7.8.-
   24 UDP-N-acetylglucosamine + Anteisoheptadecanoyllipoteichoic acid (n=24), linked, unsubstituted ⇌ 24 UDP + Anteisoheptadecanoyllipoteichoic acid (n=24), linked, N-acetyl-D-glucosamine  (cytosol)
   Genes: PSEEN_RS06990

126. citrate hydroxymutase (rxn00973_c0), EC 4.2.1.3
   Citrate ⇌ Isocitrate  (cytosol)
   Genes: acnA and acnB
   KEGG R01324

127. carbamate hydro-lyase (rxn05063_c0), EC 4.2.1.104
   H2O + Cyanate → Carbamate  (cytosol)
   Genes: cynS
   KEGG R07315

128. DNA replication (rxn13783_c0)
   → DNA replication  (cytosol)
   Genes: dnaX and topA and gyrA and dnaG and PSEEN_RS15245 and dnaA and ligA and holA and PSEEN_RS07555 and PSEEN_RS02430 and dnaN and parE and uvrD and parC and PSEEN_RS18015 and scpB and ligB and smc and gyrB and PSEEN_RS01480 and dnaE

129. aminopeptidase (rxn12637_c0), EC 3.4.13.18
   H2O + gly-asp-L ⇌ Glycine + L-Aspartate  (cytosol)
   Genes: (map and map) or PSEEN_RS20580 or pepN

130. Gly-Phe aminopeptidase (rxn12846_c0), EC 3.4.11.2
   H2O + Gly-Phe ⇌ Glycine + L-Phenylalanine  (cytosol)
   Genes: (map and map) or PSEEN_RS20580 or pepN

131. aminopeptidase (rxn12641_c0), EC 3.4.13.18
   H2O + L-alanylglycine ⇌ Glycine + L-Alanine  (cytosol)
   Genes: (map and map) or PSEEN_RS20580 or pepN

132. Gly-Try aminopeptidase (rxn12847_c0), EC 3.4.11.2
   H2O + Gly-Tyr ⇌ Glycine + L-Tyrosine  (cytosol)
   Genes: (map and map) or PSEEN_RS20580 or pepN

133. aminopeptidase (rxn12646_c0), EC 3.4.13.18
   H2O + Gly-Gln ⇌ Glycine + L-Glutamine  (cytosol)
   Genes: (map and map) or PSEEN_RS20580 or pepN

134. Gly-Cys aminopeptidase (rxn12844_c0), EC 3.4.11.2
   H2O + Gly-Cys ⇌ Glycine + L-Cysteine  (cytosol)
   Genes: (map and map) or PSEEN_RS20580 or pepN

135. methionyl aminopeptidase (rxn12634_c0)
   H2O + gly-glu-L ⇌ L-Glutamate + Glycine  (cytosol)
   Genes: (map and map) or PSEEN_RS20580 or pepN

136. 10-Formyltetrahydrofolate:L-glutamate ligase (ADP-forming) (rxn01210_c0), EC 6.3.2.12, 6.3.2.17
   ATP + L-Glutamate + 10-Formyltetrahydrofolate → ADP + Phosphate + H+ + 10-Formyl-THF-L-glutamate  (cytosol)
   Genes: folC
   KEGG R01654

137. methionyl aminopeptidase (rxn12640_c0)
   H2O + ala-L-glu-L ⇌ L-Glutamate + L-Alanine  (cytosol)
   Genes: (map and map) or PSEEN_RS20580 or pepN

138. 4-Hydroxy-L-glutamate:2-oxoglutarate aminotransferase (rxn02339_c0), EC 2.6.1.23
   2-Oxoglutarate + 4-Hydroxy-L-glutamate ⇌ L-Glutamate + 4-Hydroxy-2-oxoglutarate  (cytosol)
   Genes: PSEEN_RS17805 and PSEEN_RS18255 and pdxR and pdxR and PSEEN_RS18435 and PSEEN_RS17980 and PSEEN_RS13890 and PSEEN_RS07030
   KEGG R03266

139. gamma-glutamyltranspeptidase family protein (rxn02792_c0), EC 2.3.2.2
   L-Glutamate + H+ + L-3-Cyanoalanine → H2O + CO2 + gamma-Glutamyl-3-aminopropiononitrile  (cytosol)
   Genes: ggt and ggt

140. methionyl aminopeptidase (rxn12644_c0)
   H2O + ala-L-Thr-L ⇌ L-Alanine + L-Threonine  (cytosol)
   Genes: (map and map) or PSEEN_RS20580 or pepN

141. aminopeptidase (rxn12639_c0), EC 3.4.13.18
   H2O + Ala-Gln ⇌ L-Alanine + L-Glutamine  (cytosol)
   Genes: (map and map) or PSEEN_RS20580 or pepN

142. aminopeptidase (rxn12633_c0), EC 3.4.13.18
   H2O + ala-L-asp-L ⇌ L-Alanine + L-Aspartate  (cytosol)
   Genes: (map and map) or PSEEN_RS20580 or pepN

143. aminopeptidase (rxn12642_c0), EC 3.4.13.18
   H2O + Ala-His ⇌ L-Alanine + L-Histidine  (cytosol)
   Genes: (map and map) or PSEEN_RS20580 or pepN

144. methionyl aminopeptidase (rxn12636_c0)
   H2O + H+ + met-L-ala-L ⇌ L-Alanine + L-Methionine  (cytosol)
   Genes: (map and map) or PSEEN_RS20580 or pepN

145. aminopeptidase (rxn12635_c0), EC 3.4.13.18
   H2O + Gly-Met ⇌ Glycine + L-Methionine  (cytosol)
   Genes: (map and map) or PSEEN_RS20580 or pepN

146. Gly-Leu aminopeptidase (rxn12845_c0), EC 3.4.11.2
   H2O + Gly-Leu ⇌ Glycine + L-Leucine  (cytosol)
   Genes: (map and map) or PSEEN_RS20580 or pepN

147. methionyl aminopeptidase (rxn12645_c0)
   H2O + gly-asn-L ⇌ Glycine + L-Asparagine  (cytosol)
   Genes: (map and map) or PSEEN_RS20580 or pepN

148. L-phenylalanine,tetrahydrobiopterin:oxygen oxidoreductase(4-hydroxylating) (rxn04989_c0), EC 1.14.16.1
   O2 + L-Phenylalanine + Tetrahydrobiopterin → L-Tyrosine + 4a-Hydroxytetrahydrobiopterin  (cytosol)
   Genes: phhA
   KEGG R07211

149. 4a-hydroxytetrahydrobiopterin hydro-lyase (rxn03236_c0), EC 4.2.1.96
   4a-Hydroxytetrahydrobiopterin ⇌ H2O + Dihydrobiopterin  (cytosol)
   Genes: PSEEN_RS17975
   KEGG R04734

150. 4-methyl-pentanoyl-ACP:malonyl-[acyl-carrier-protein] C-acyltransferase (decarboxylating) (rxn05413_c0), EC 2.3.1.0
   Malonyl-acyl-carrierprotein- + 4-methyl-pentanoyl-ACP → CO2 + ACP + 6-methyl-3-oxo-heptanoyl-ACP  (cytosol)
   Genes: PSEEN_RS18320 and PSEEN_RS17650 and fabF

151. 6-methyl-3-oxo-heptanoyl-ACP:NADP+ oxidoreductase (rxn05414_c0), EC 1.1.1.0
   NADPH + H+ + 6-methyl-3-oxo-heptanoyl-ACP ⇌ NADP + 6-methyl-3-hydroxy-heptanoyl-ACP  (cytosol)
   Genes: PSEEN_RS14400 and fabG and PSEEN_RS12010 and PSEEN_RS15200 and PSEEN_RS09010 and PSEEN_RS03095 and PSEEN_RS15930

152. NAD kinase (dTTP) (rxn10060_c0), EC 2.7.1.23
   NAD + TTP ⇌ NADP + H+ + dTDP  (cytosol)
   Genes: PSEEN_RS07990

153. palmitoyl-lipoteichoic acid synthesis (n=24), linked, N-acetylglucosamine substituted (rxn10307_c0), EC 2.7.8.-
   24 UDP-N-acetylglucosamine + Palmitoyllipoteichoic acid (n=24), linked, unsubstituted ⇌ 24 UDP + Palmitoyllipoteichoic acid (n=24), linked, N-acetyl-D-glucosamine  (cytosol)
   Genes: PSEEN_RS06990

154. methionyl aminopeptidase (rxn12638_c0)
   H2O + gly-pro-L → Glycine + L-Proline  (cytosol)
   Genes: (map and map) or PSEEN_RS20580 or pepN

155. (S)-2-methylbutanoyl-CoA:oxygen 2,3-oxidoreductase (rxn02268_c0), EC 1.3.99.2
   O2 + 2 2-Methylbutyryl-CoA → 2 H2O + 2 Tiglyl-CoA  (cytosol)
   Genes: PSEEN_RS22005 or (PSEEN_RS13370 and PSEEN_RS07415 and PSEEN_RS08970 and PSEEN_RS16400)

156. FACOAL150(anteiso) (rxn05248_c0), EC 6.2.1.3
   ATP + CoA + fa4 → PPi + AMP + fa4coa  (cytosol)
   Genes: PSEEN_RS25610 and PSEEN_RS13765 and PSEEN_RS10005 and PSEEN_RS12755 and PSEEN_RS08440 and PSEEN_RS15250 and fadD1 and PSEEN_RS11815 and fadD2 and PSEEN_RS14930 and PSEEN_RS25585 and PSEEN_RS14925

157. 6-methyl-heptanoyl-ACP:malonyl-[acyl-carrier-protein] C-acyltransferase (decarboxylating) (rxn05417_c0), EC 2.3.1.0
   Malonyl-acyl-carrierprotein- + 6-methyl-heptanoyl-ACP → CO2 + ACP + 8-methyl-3-oxo-nonanoyl-ACP  (cytosol)
   Genes: PSEEN_RS18320 and PSEEN_RS17650 and fabF

158. 8-methyl-3-oxo-nonanoyl-ACP:NADP+ oxidoreductase (rxn05418_c0), EC 1.1.1.0
   NADPH + H+ + 8-methyl-3-oxo-nonanoyl-ACP ⇌ NADP + 8-methyl-3-hydroxy-nonanoyl-ACP  (cytosol)
   Genes: PSEEN_RS14400 and fabG and PSEEN_RS12010 and PSEEN_RS15200 and PSEEN_RS09010 and PSEEN_RS03095 and PSEEN_RS15930

159. anteisopentadecanoyl-lipoteichoic acid synthesis (n=24), linked, N-acetylglucosamine substituted (rxn10314_c0), EC 2.7.8.-
   24 UDP-N-acetylglucosamine + Anteisopentadecanoyllipoteichoic acid (n=24), linked, unsubstituted ⇌ 24 UDP + Anteisopentadecanoyllipoteichoic acid (n=24), linked, N-acetyl-D-glucosamine  (cytosol)
   Genes: PSEEN_RS06990

160. NCAIR synthetase and NCAIR mutase (rxn05229_c0)
   ATP + H2CO3 + AIR → ADP + Phosphate + H+ + 5'-Phosphoribosyl-4-carboxy-5-aminoimidazole  (cytosol)
   Genes: purE and PSEEN_RS25345

161. FMN-dependent monooxygenase (hexanesulfonate) (rxn10067_c0)
   O2 + FMNH2 + hexanesulfonate → H2O + FMN + H+ + Sulfite + hexanal  (cytosol)
   Genes: PSEEN_RS15850 and PSEEN_RS15815 and ssuD

162. 4-amino-5-hydroxymethyl-2-methylpyrimidine synthetase (rxn09997_c0)
   H2O + AIR ⇌ 0.5 O2 + Phosphate + H+ + Glycolaldehyde + Toxopyrimidine  (cytosol)
   Genes: thiC

163. Acetyl-CoA:carbon-dioxide ligase (ADP-forming) (rxn06673_c0), EC 6.4.1.2
   Acetyl-CoA + Carboxybiotin-carboxyl-carrier protein → Malonyl-CoA + Holo-[carboxylase]  (cytosol)
   Genes: accD and PSEEN_RS19425
   KEGG R04386

164. guanylate kinase (GMP:dATP) (rxn09562_c0)
   H+ + dATP + GMP ⇌ GDP + dADP  (cytosol)
   Genes: phnN and gmk

165. RNA transcription (rxn13784_c0)
   → RNA transcription  (cytosol)
   Genes: trmD and rpoB and PSEEN_RS02400 and rnc and rpoD and PSEEN_RS01930 and nusA and mnmC and rpoC

166. Ferrocytochrome-c:oxygen oxidoreductase (rxn00058_c0), EC 1.7.2.1, 1.9.3.1
   O2 + 4 H+ + 4 Cytochrome c2+ ⇌ 2 H2O + 4 Cytochrome c3+  (cytosol)
   Genes: coxB or (ccoP and ccoP) or ctaD or (PSEEN_RS08395 and PSEEN_RS08375) or (ccoO and ccoO) or (ccoN and ccoN) or PSEEN_RS00280
   KEGG R00081

167. aldehyde dehydrogenase (aminoacetaldehyde, NAD) (rxn05735_c0)
   H2O + NAD + Aminoacetaldehyde → NADH + Glycine + 2 H+  (cytosol)
   Genes: PSEEN_RS09455 and PSEEN_RS13790 and PSEEN_RS14380 and PSEEN_RS25085 and exaC and PSEEN_RS01330 and PSEEN_RS03930 and PSEEN_RS13355

168. aminopeptidase (rxn12643_c0), EC 3.4.13.18
   H2O + Ala-Leu → L-Alanine + L-Leucine  (cytosol)
   Genes: (map and map) or PSEEN_RS20580 or pepN

169. FACOAL170(anteiso) (rxn05251_c0), EC 6.2.1.3
   ATP + CoA + fa12 → PPi + AMP + fa12coa  (cytosol)
   Genes: PSEEN_RS25610 and PSEEN_RS13765 and PSEEN_RS25585 and PSEEN_RS10005 and PSEEN_RS12755 and PSEEN_RS15250 and PSEEN_RS08440 and PSEEN_RS11815 and fadD2 and PSEEN_RS14930 and fadD1 and PSEEN_RS14925

170. 2-octaprenyl-6-methoxyphenol hydroxylase (rxn12224_c0)
   O2 + 2-Octaprenyl-6-methoxyphenol → H2O + 2-Octaprenyl-6-methoxy-1,4-benzoquinone  (cytosol)
   Genes: ubiH

171. Protein biosynthesis (rxn13782_c0)
   → Protein biosynthesis  (cytosol)
   Genes: thrS and rplU and rpsK and PSEEN_RS20595 and rpsO and rpmA and rpsM and metG and rpsB and rplC and rpsC and rpsU and rpsR and rpsL and rpmI and rpmD and rplX and hisS and PSEEN_RS12300 and rpsT and rplN and rpsG and rplD and gatA and gltX and argS and rpsS and rpsH and rplA and rpsF and rpsE and gatB and rpsD and rplE and rplJ and rpmG and rpmB and rplW and rpmC and rplB and rplS and pheS and rpsI and aspS and rplF and rplT and PSEEN_RS20915 and serS and glyQ and PSEEN_RS05490 and ileS and glyS and rplQ and rplP and rpsN and rplI and rpmJ and cysS and rplO and rpmE and pheT and leuS and rpsP and rplV and tilS and rplM and alaS and fmt and tyrS and gatC and lysS and rpmF and rplR and rpsQ and rplL

172. 12-methyl-tridecanoyl-ACP:malonyl-[acyl-carrier-protein] C-acyltransferase (decarboxylating) (rxn05429_c0), EC 2.3.1.0
   Malonyl-acyl-carrierprotein- + 12-methyl-tridecanoyl-ACP → CO2 + ACP + 14-methyl-3-oxo-pentadecanoyl-ACP  (cytosol)
   Genes: PSEEN_RS18320 and PSEEN_RS17650 and fabF

173. 14-methyl-3-oxo-pentadecanoyl-ACP:NADP+ oxidoreductase (rxn05430_c0), EC 1.1.1.0
   NADPH + H+ + 14-methyl-3-oxo-pentadecanoyl-ACP ⇌ NADP + 14-methyl-3-hydroxy-pentadecanoyl-ACP  (cytosol)
   Genes: PSEEN_RS14400 and fabG and PSEEN_RS12010 and PSEEN_RS15200 and PSEEN_RS09010 and PSEEN_RS03095 and PSEEN_RS15930

174. Adenosine 3',5'-bisphosphate 3'-phosphohydrolase (rxn00137_c0), EC 3.1.3.7
   H2O + Adenosine 3-5-bisphosphate → Phosphate + AMP  (cytosol)
   Genes: cysQ
   KEGG R00188

175. FMNH2-dependent monooxygenase (butanesulfonate) (rxn08470_c0), EC 1.14.14.5
   O2 + FMNH2 + butanesulfonate → H2O + FMN + H+ + Sulfite + Butanal  (cytosol)
   Genes: PSEEN_RS15850 and ssuD and PSEEN_RS15815

176. acyl-CoA dehydrogenase (decanoyl-CoA) (rxn10012_c0)
   NADH + H+ + (2E)-Decenoyl-CoA → NAD + Decanoyl-CoA  (cytosol)
   Genes: PSEEN_RS22005

177. ATP:D-fructose 6-phosphotransferase (rxn00547_c0), EC 2.7.1.1, 2.7.1.4
   ATP + D-Fructose ⇌ ADP + H+ + D-fructose-6-phosphate  (cytosol)
   Genes: PSEEN_RS09240
   KEGG R00760

178. D-mannose-6-phosphate aldose-ketose-isomerase (rxn00559_c0), EC 5.3.1.8
   D-mannose-6-phosphate ⇌ D-fructose-6-phosphate  (cytosol)
   Genes: PSEEN_RS17240 and PSEEN_RS22710 and PSEEN_RS21080 and PSEEN_RS13495
   KEGG R00772

179. D-glucose-6-phosphate aldose-ketose-isomerase (rxn00558_c0), EC 5.3.1.9
   D-glucose-6-phosphate ⇌ D-fructose-6-phosphate  (cytosol)
   Genes: pgi
   KEGG R00771

180. 2-Acetolactate methylmutase (rxn02187_c0), EC 5.4.99.3
   ALCTT ⇌ 2-Oxo-3-hydroxyisovalerate  (cytosol)
   Genes: ilvC
   KEGG R03052

181. 3-Oxooctodecanoyl-ACP:malonyl-[acyl-carrier-protein] C-acyltransferase (decarboxylating) (rxn05460_c0), EC 2.3.1.0
   hexadecanoyl-acp + Malonyl-acyl-carrierprotein- → CO2 + ACP + 3-Oxooctodecanoyl-ACP  (cytosol)
   Genes: PSEEN_RS18320 and PSEEN_RS17650 and fabF

182. 3-Hydroxyoctodecanoyl-ACP:NADP+ oxidoreductase (rxn05461_c0), EC 1.1.1.0
   NADPH + H+ + 3-Oxooctodecanoyl-ACP ⇌ NADP + 3-Hydroxyoctodecanoyl-ACP  (cytosol)
   Genes: PSEEN_RS14400 and fabG and PSEEN_RS12010 and PSEEN_RS15200 and PSEEN_RS09010 and PSEEN_RS03095 and PSEEN_RS15930

183. isopentadecanoyl-lipoteichoic acid synthesis (n=24), linked, N-acetylglucosamine substituted (rxn10313_c0), EC 2.7.8.-
   24 UDP-N-acetylglucosamine + Isopentadecanoyllipoteichoic acid (n=24), linked, unsubstituted ⇌ 24 UDP + Isopentadecanoyllipoteichoic acid (n=24), linked, N-acetyl-D-glucosamine  (cytosol)
   Genes: PSEEN_RS06990

184. rxn04132 (rxn04132_c0)
   H2O + 5-Hydroxyisourate → CO2 + H+ + (R)-Allantoin  (cytosol)
   KEGG R06063

185. isoheptadecanoyl-lipoteichoic acid synthesis (n=24), linked, N-acetylglucosamine substituted (rxn10310_c0), EC 2.7.8.-
   24 UDP-N-acetylglucosamine + Isoheptadecanoyllipoteichoic acid (n=24), linked, unsubstituted ⇌ 24 UDP + Isoheptadecanoyllipoteichoic acid (n=24), linked, N-acetyl-D-glucosamine  (cytosol)
   Genes: PSEEN_RS06990

186. FACOAL140(ISO) (rxn05247_c0), EC 6.2.1.3
   ATP + CoA + fa1 → PPi + AMP + fa1coa  (cytosol)
   Genes: PSEEN_RS25610 and PSEEN_RS13765 and PSEEN_RS25585 and PSEEN_RS10005 and PSEEN_RS12755 and PSEEN_RS15250 and PSEEN_RS08440 and PSEEN_RS11815 and fadD2 and PSEEN_RS14930 and fadD1 and PSEEN_RS14925

187. glycerol-3-phosphate: acyl-coa acyltransferase (16:0) (rxn10202_c0), EC 2.3.1.15
   H+ + Glycerol-3-phosphate + Palmitoyl-CoA → CoA + 1-hexadecanoyl-sn-glycerol 3-phosphate  (cytosol)
   Genes: plsB or (plsX and plsY)

188. palmitoyl-1-acylglycerol-3-phosphate O-acyltransferase (rxn10211_c0), EC 2.3.1.51
   Palmitoyl-CoA + 1-hexadecanoyl-sn-glycerol 3-phosphate → CoA + 1,2-dihexadecanoyl-sn-glycerol 3-phosphate  (cytosol)
   Genes: PSEEN_RS07160 and PSEEN_RS05280 and PSEEN_RS03280 and PSEEN_RS00060

189. FACOAL170(ISO) (rxn05252_c0), EC 6.2.1.3
   ATP + CoA + fa11 → PPi + AMP + fa11coa  (cytosol)
   Genes: PSEEN_RS25610 and PSEEN_RS13765 and PSEEN_RS25585 and PSEEN_RS10005 and PSEEN_RS12755 and PSEEN_RS15250 and PSEEN_RS08440 and PSEEN_RS11815 and fadD2 and PSEEN_RS14930 and fadD1 and PSEEN_RS14925

190. stearoyl-lipoteichoic acid synthesis (n=24), linked, N-acetylglucosamine substituted (rxn10309_c0), EC 2.7.8.-
   24 UDP-N-acetylglucosamine + Stearoyllipoteichoic acid (n=24), linked, unsubstituted ⇌ 24 UDP + Stearoyllipoteichoic acid (n=24), linked, N-acetyl-D-glucosamine  (cytosol)
   Genes: PSEEN_RS06990

191. FACOAL150(ISO) (rxn05249_c0), EC 6.2.1.3
   ATP + CoA + fa3 → PPi + AMP + fa3coa  (cytosol)
   Genes: PSEEN_RS25610 and PSEEN_RS13765 and PSEEN_RS10005 and PSEEN_RS12755 and PSEEN_RS08440 and PSEEN_RS15250 and fadD1 and PSEEN_RS11815 and fadD2 and PSEEN_RS14930 and PSEEN_RS25585 and PSEEN_RS14925

192. Dihydrolipoamide:NAD+ oxidoreductase (rxn01241_c0), EC 1.8.1.4
   NAD + Dihydrolipoamide ⇌ NADH + H+ + Lipoamide  (cytosol)
   Genes: lpdA or (lpdA and lpdA)
   KEGG R01698

193. isohexadecanoyl-lipoteichoic acid synthesis (n=24), linked, N-acetylglucosamine substituted (rxn10315_c0), EC 2.7.8.-
   24 UDP-N-acetylglucosamine + Isohexadecanoyllipoteichoic acid (n=24), linked, unsubstituted ⇌ 24 UDP + Isohexadecanoyllipoteichoic acid (n=24), linked, N-acetyl-D-glucosamine  (cytosol)
   Genes: PSEEN_RS06990

194. 1,4-alpha-glucan-branching enzyme (rxn05740_c0)
   Phosphate + Glycogen ⇌ Glucose-1-phosphate + glycogen(n-1)  (cytosol)
   Genes: PSEEN_RS23615

195. acyl-CoA dehydrogenase (dodecanoyl-CoA) (rxn10013_c0)
   NADH + H+ + (2E)-Dodecenoyl-CoA → NAD + Lauroyl-CoA  (cytosol)
   Genes: PSEEN_RS22005

196. rxn04133 (rxn04133_c0)
   H2O + 5-Hydroxyisourate → CO2 + H+ + Allantoin  (cytosol)
   KEGG R06064

197. Acetamide amidohydrolase (rxn00231_c0), EC 3.5.1.4
   H2O + Acetamide → NH3 + Acetate  (cytosol)
   Genes: PSEEN_RS16550 and PSEEN_RS01845 and PSEEN_RS04780
   KEGG R00321

198. 8-methyl-nonanoyl-ACP:malonyl-[acyl-carrier-protein] C-acyltransferase (decarboxylating) (rxn05421_c0), EC 2.3.1.0
   Malonyl-acyl-carrierprotein- + 8-methyl-nonanoyl-ACP → CO2 + ACP + 10-methyl-3-oxo-undecanoyl-ACP  (cytosol)
   Genes: PSEEN_RS18320 and PSEEN_RS17650 and fabF

199. 10-methyl-3-oxo-undecanoyl-ACP:NADP+ oxidoreductase (rxn05422_c0), EC 1.1.1.0
   NADPH + H+ + 10-methyl-3-oxo-undecanoyl-ACP ⇌ NADP + 10-methyl-3-hydroxy-undecanoyl-ACP  (cytosol)
   Genes: PSEEN_RS14400 and fabG and PSEEN_RS12010 and PSEEN_RS15200 and PSEEN_RS09010 and PSEEN_RS03095 and PSEEN_RS15930

200. myristoyl-lipoteichoic acid synthesis (n=24), linked, N-acetylglucosamine substituted (rxn10308_c0), EC 2.7.8.-
   24 UDP-N-acetylglucosamine + Myristoyllipoteichoic acid (n=24), linked, unsubstituted ⇌ 24 UDP + Myristoyllipoteichoic acid (n=24), linked, N-acetyl-D-glucosamine  (cytosol)
   Genes: PSEEN_RS06990

201. protein-dithiol:NADP+ oxidoreductase (rxn06526_c0), EC 1.8.1.8
   NADP + Protein dithiol ⇌ NADPH + H+ + Protein disulfide  (cytosol)
   Genes: dsbD and PSEEN_RS22455
   KEGG R03914

202. 2-Methylpropanoyl-CoA:oxygen 2,3-oxidoreductase (rxn01923_c0), EC 1.3.99.2
   O2 + 2 Isobutyryl-CoA → 2 H2O + 2 Methacrylyl-CoA  (cytosol)
   Genes: PSEEN_RS07415 and PSEEN_RS08970 and PSEEN_RS13370 and PSEEN_RS16400

203. Methylamine:(acceptor) oxidoreductase (deaminating) (rxn00431_c0), EC 1.4.99.3
   H2O + Methanamine → NH3 + Formaldehyde + 2 H+  (cytosol)
   Genes: PSEEN_RS11855 or PSEEN_RS11870

204. isotetradecanoyl-lipoteichoic acid synthesis (n=24), linked, N-acetylglucosamine substituted (rxn10312_c0), EC 2.7.8.-
   24 UDP-N-acetylglucosamine + Isotetradecanoyllipoteichoic acid (n=24), linked, unsubstituted ⇌ 24 UDP + Isotetradecanoyllipoteichoic acid (n=24), linked, N-acetyl-D-glucosamine  (cytosol)
   Genes: PSEEN_RS06990

205. 10-methyl-undecanoyl-ACP:malonyl-[acyl-carrier-protein] C-acyltransferase (decarboxylating) (rxn05425_c0), EC 2.3.1.0
   Malonyl-acyl-carrierprotein- + 10-methyl-undecanoyl-ACP → CO2 + ACP + 12-methyl-3-oxo-tridecanoyl-ACP  (cytosol)
   Genes: PSEEN_RS18320 and PSEEN_RS17650 and fabF

206. 12-methyl-3-oxo-tridecanoyl-ACP:NADP+ oxidoreductase (rxn05426_c0), EC 1.1.1.0
   NADPH + H+ + 12-methyl-3-oxo-tridecanoyl-ACP ⇌ NADP + 12-methyl-3-hydroxy-tridecanoyl-ACP  (cytosol)
   Genes: PSEEN_RS14400 and fabG and PSEEN_RS12010 and PSEEN_RS15200 and PSEEN_RS09010 and PSEEN_RS03095 and PSEEN_RS15930

207. menaquinone biosynthesis protein-related (rxn04675_c0), EC 2.5.1.64, 4.1.1.71, 4.1.3.-
   2-Oxoglutarate + H+ + Isochorismate → CO2 + Pyruvate + SHCHC  (cytosol)

208. 2-Acetolactate pyruvate-lyase (carboxylating) (rxn02185_c0), EC 2.2.1.6
   TPP + ALCTT ⇌ Pyruvate + 2-Hydroxyethyl-ThPP  (cytosol)
   Genes: ilvN and PSEEN_RS21790
   KEGG R03050

209. (S)-2-Aceto-2-hydroxybutanoate pyruvate-lyase (carboxylating) (rxn03194_c0), EC 2.2.1.6
   2-Oxobutyrate + 2-Hydroxyethyl-ThPP ⇌ TPP + 2-Aceto-2-hydroxybutanoate  (cytosol)
   Genes: PSEEN_RS21790 and ilvN
   KEGG R04673

210. rxn12008 (rxn12008_c0), EC 2.5.1.-
   Isopentenyldiphosphate + all-trans-Heptaprenyl diphosphate → PPi + H+ + Farnesylfarnesylgeraniol  (cytosol)
   KEGG R05611

211. Methyltransferase (rxn11944_c0), EC 2.1.1.-
   S-Adenosyl-L-methionine + Tetrahydropteroyltri-L-glutamate → S-Adenosyl-homocysteine + H+ + 5-Methyltetrahydropteroyltri-L-glutamate  (cytosol)
   Genes: PSEEN_RS12725 and metE

212. peptide-methionine:thioredoxin-disulfide S-oxidoreductase (rxn07438_c0), EC 1.8.4.12
   H2O + trdox + Peptide-L-methionine ⇌ trdrd + Peptide-L-methionine (R)-S-oxide  (cytosol)
   Genes: msrB
   KEGG R07607

213. hydrogen peroxide reductase (thioredoxin) (rxn09296_c0), EC 1.11.1.-
   H2O2 + trdrd → 2 H2O + trdox  (cytosol)
   Genes: PSEEN_RS08450 and trxA and PSEEN_RS06860 and trxC

214. S-Adenosyl-L-methionine hydrolase (rxn00125_c0), EC 3.3.1.2
   H+ + 5-Methylthioadenosine + L-Homoserine → H2O + S-Adenosyl-L-methionine  (cytosol)
   KEGG R00175

215. Spermidine synthase (rxn13085_c0)
   S-Adenosyl-L-methionine + Putrescine → CO2 + 5-Methylthioadenosine + Spermidine  (cytosol)